Pentose phosphate pathway in Bacteroides vulgatus PC510
Subsystem of AGORA2 Bacteroides vulgatus PC510, a genome-scale metabolic model of Bacteroides vulgatus PC510, version 2.01. It holds 24 reactions and 41 genes.

1. 5-dehydro-D-gluconate reductase, EC 1.1.1.69
   5-Dehydro-D-gluconate + H+ + NADPH <-> D-gluconate + NADP+  (cytosol)
   Genes: WP_005844136.1

2. Deoxyribokinase, EC 2.7.1.15
   ATP + 2-deoxy-D-ribose -> 2-deoxy-D-ribose 5-phosphate(2-) + ADP + H+  (cytosol)
   Genes: CUU_RS06040 or WP_005848170.1

3. 2-Deoxy-D-ribose-5-phosphate acetaldehyde-lyase, EC 4.1.2.4
   2-deoxy-D-ribose 5-phosphate(2-) <-> Acetaldehyde + Glyceraldehyde 3-phosphate  (cytosol)
   Genes: WP_005843926.1 or CUU_RS07575

4. Transaldolase, EC 2.2.1.2
   Glyceraldehyde 3-phosphate + Sedoheptulose 7-phosphate <-> D-Erythrose 4-phosphate + D-Fructose 6-phosphate  (cytosol)
   Genes: 702446.3.1498_41.peg

5. Sedoheptulose 1,7-bisphosphate D-glyceraldehyde-3-phosphate-lyase, EC 4.1.2.13
   Sedoheptulose 1,7-bisphosphate <-> Dihydroxyacetone phosphate + D-Erythrose 4-phosphate  (cytosol)
   Genes: CUU_RS18530 or (CUU_RS10915 or CUU_RS15975)

6. Transketolase, EC 2.2.1.1
   D-Erythrose 4-phosphate + D-xylulose 5-phosphate(2-) <-> D-Fructose 6-phosphate + Glyceraldehyde 3-phosphate  (cytosol)
   Genes: 702446.3.1621_44.peg or 702446.3.3424_42.peg

7. D-xylulose-5-phosphate:thiamin diphosphate glycolaldehydetransferase
   H+ + Thiamine diphosphate + D-xylulose 5-phosphate(2-) <-> alpha,beta-Dihydroxyethyl-ThDP + Glyceraldehyde 3-phosphate  (cytosol)
   Genes: WP_005846526.1 or WP_032938714.1

8. Transketolase, EC 2.2.1.1
   alpha-D-Ribose 5-phosphate + D-xylulose 5-phosphate(2-) <-> Glyceraldehyde 3-phosphate + Sedoheptulose 7-phosphate  (cytosol)
   Genes: 702446.3.1621_44.peg or 702446.3.3424_42.peg

9. ATPSedoheptulose 7-phosphate 1-phosphotransferase, EC 2.7.1.11
   ATP + Sedoheptulose 7-phosphate -> ADP + H+ + Sedoheptulose 1,7-bisphosphate  (cytosol)
   Genes: WP_005845888.1 or WP_005842452.1 or CUU_RS03500 or WP_005845845.1 or WP_005844296.1 or CUU_RS06730 or CUU_RS10895 or CUU_RS03675

10. 2-Deoxy-D-Ribose 1-Phosphate 1, 5-Phosphomutase Ec:5.4.2.7
   2-Deoxy-D-ribose 1-phosphate <-> 2-deoxy-D-ribose 5-phosphate(2-)  (cytosol)
   Genes: CUU_RS08970

11. 2-dehydro-3-deoxy-phosphogluconate aldolase, EC 4.1.2.14
   2-Dehydro-3-deoxy-D-gluconate 6-phosphate -> Glyceraldehyde 3-phosphate + Pyruvate  (cytosol)

12. beta-D-Glucose-6-phosphateNADP+ 1-oxoreductase, EC 1.1.1.49
   beta-D-glucose 6-phosphate + NADP+ <-> 6-phospho-D-glucono-1,5-lactone + H+ + NADPH  (cytosol)
   Genes: 702446.3.2178_46.peg

13. 6-Phosphogluconolactonase, EC 3.1.1.31
   6-phospho-D-glucono-1,5-lactone + H2O -> 6-Phospho-D-gluconate + H+  (cytosol)
   Genes: 702446.3.2179_31.peg

14. Phosphogluconate Dehydrogenase, EC 1.1.1.351, 1.1.1.44
   6-Phospho-D-gluconate + NADP+ -> CO2 + NADPH + D-ribulose 5-phosphate(2-)  (cytosol)
   Genes: 702446.3.2177_18.peg

15. Ribulose 5-Phosphate 3-Epimerase, EC 5.1.3.1
   D-ribulose 5-phosphate(2-) <-> D-xylulose 5-phosphate(2-)  (cytosol)
   Genes: (CUU_RS09810 or WP_005842952.1) or (CUU_RS00735 or WP_005840522.1 or CUU_RS14795 or WP_005843153.1 or CUU_RS09160)

16. Ribose-5-Phosphate Isomerase, EC 5.3.1.6
   alpha-D-Ribose 5-phosphate <-> D-ribulose 5-phosphate(2-)  (cytosol)
   Genes: CUU_RS02840 or WP_005846184.1

17. glucose 6-phosphate dehydrogenase
   D-Glucose 6-phosphate + NADP+ -> 6-phospho-D-glucono-1,5-lactone + H+ + NADPH  (cytosol)
   Genes: 702446.3.2178_46.peg

18. ATP:Sedoheptulose 1-Phosphotransferase, EC 2.7.1.3
   Sedoheptulose + ATP <-> Sedoheptulose 1-phosphate + ADP + H+  (cytosol)
   Genes: WP_005852264.1

19. Phosphopentomutase, EC 5.4.2.-, 5.4.2.2, 5.4.2.7
   alpha-D-Ribose 1-phosphate <-> alpha-D-Ribose 5-phosphate  (cytosol)
   Genes: (CUU_RS16315 or WP_005839731.1) or CUU_RS08970

20. Phosphoribosylpyrophosphate Synthetase, EC 2.7.6.1
   ATP + alpha-D-Ribose 5-phosphate <-> AMP + H+ + 5-Phospho-alpha-D-ribose 1-diphosphate  (cytosol)
   Genes: CUU_RS03350 or WP_005845942.1

21. Ribokinase, EC 2.7.1.15
   ATP + D-ribose -> ADP + H+ + alpha-D-Ribose 5-phosphate  (cytosol)
   Genes: WP_005848170.1 or CUU_RS06040

22. D-Ribulokinase, EC 2.7.1.47
   ATP + D-ribulose -> ADP + H+ + D-ribulose 5-phosphate(2-)  (cytosol)
   Genes: CUU_RS02830

23. L-ribulokinase (L-ribulose), EC 2.7.1.16
   ATP + L-Ribulose -> ADP + H+ + L-Ribulose 5-phosphate  (cytosol)
   Genes: CUU_RS02830

24. Xylulokinase, EC 2.7.1.17
   ATP + D-xylulose -> ADP + H+ + D-xylulose 5-phosphate(2-)  (cytosol)
   Genes: CUU_RS09180